Pectobacterium parmentieri IFB5427
==================================

Carbohydrate-active enzymes of this genome, by CAZy family (locus or protein name [GenBank protein]).
Taxonomy ID: 1905730
Lineage: cellular organisms; Bacteria; Pseudomonadati; Pseudomonadota; Gammaproteobacteria; Enterobacterales; Pectobacteriaceae; Pectobacterium
Glycoside Hydrolases (GH) in 53 proteins; GlycosylTransferases (GT) in 40 proteins; Polysaccharide Lyases (PL) in 14 proteins; Carbohydrate Esterases (CE) in 7 proteins; Carbohydrate-Binding Modules (CBM) in 13 proteins

GH1
  C5E18_00055 [AZS54676.1]
  C5E18_00170 [AZS54699.1]
  C5E18_03420 [AZS55261.1]
  C5E18_18590 [AZS57979.1]
  C5E18_04475 [AZS55448.1]
  C5E18_14215 [AZS57191.1]
  C5E18_14565 [AZS57252.1]
  C5E18_13195 [AZS57004.1]
GH2
  C5E18_08655 (LacZ) [AZS56177.1]
GH3
  C5E18_14840 [AZS57301.1]
  C5E18_15450 [AZS57412.1]
  C5E18_21675 [AZS58551.1]
GH5+CBM3
  C5E18_13850 [AZS57123.1]
GH8
  C5E18_00350 [AZS54732.1]
GH12
  C5E18_15695 [AZS57458.1]
GH13
  C5E18_07250 (TreC) [AZS55936.1]
GH23
  C5E18_15395 [AZS57401.1]
  C5E18_05790 [AZS55671.1]
  C5E18_20285 [AZS58294.1]
  C5E18_17960 [AZS57871.1]
GH23+CBM50+CBM50
  C5E18_05335 [AZS55596.1]
GH24
  C5E18_11910 [AZS56778.1]
  C5E18_08030 [AZS56067.1]
GH28
  C5E18_17515 [AZS57791.1]
  C5E18_06640 [AZS55826.1]
  C5E18_17025 [AZS57697.1]
GH31
  C5E18_13915 [AZS57135.1]
GH32
  C5E18_01990 [AZS55013.1]
GH33
  C5E18_19490 [AZS58146.1]
GH36
  C5E18_03850 [AZS55338.1]
  C5E18_12725 [AZS59119.1]
GH42
  C5E18_06275 [AZS55758.1]
  C5E18_13960 [AZS57144.1]
GH43+CBM91
  C5E18_04245 [AZS55410.1]
  C5E18_13310 [AZS57025.1]
  C5E18_19970 [AZS58236.1]
GH53
  C5E18_06280 [AZS55759.1]
GH53+CBM13
  C5E18_04460 [AZS55446.1]
GH65
  C5E18_03405 [AZS55258.1]
GH73
  C5E18_09145 (FlgJ) [AZS56269.1]
GH77
  C5E18_21565 [AZS58530.1]
GH102
  C5E18_17820 [AZS57848.1]
GH103
  C5E18_17570 [AZS57801.1]
GH105
  C5E18_18660 [AZS57993.1]
  C5E18_19295 [AZS58107.1]
GH186
  C5E18_15010 (MdoG) [AZS59144.1]
GHnc
  C5E18_24290 [AZS59242.1]
  C5E18_08310 [AZS56117.1]
  C5E18_07800 [AZS56028.1]
  C5E18_14885 (MltG) [AZS57310.1]
GT1
  C5E18_05100 [AZS59040.1]
GT2
  C5E18_00360 (BcsA) [AZS54734.1]
  C5E18_03075 [AZS55199.1]
  C5E18_12180 [AZS56831.1]
  C5E18_24165 [AZS58984.1]
  C5E18_23050 [AZS58778.1]
  C5E18_23995 [AZS58952.1]
  C5E18_15980 [AZS57511.1]
  C5E18_07280 [AZS55942.1]
  C5E18_13565 [AZS57070.1]
  C5E18_15005 [AZS57334.1]
  C5E18_06450 [AZS55793.1]
GT4
  C5E18_03085 [AZS55200.1]
  C5E18_22985 [AZS58765.1]
  C5E18_15985 (fragment) [AZS57512.1]
  C5E18_22995 [AZS58767.1]
  C5E18_03080 [AZS59022.1]
GT5
  C5E18_21625 [AZS58542.1]
GT8
  C5E18_23000 [AZS58768.1]
  C5E18_23005 [AZS58769.1]
GT9
  C5E18_22970 [AZS58762.1]
  C5E18_22965 [AZS58761.1]
  C5E18_22980 [AZS58764.1]
GT19
  C5E18_17645 [AZS57815.1]
GT26
  C5E18_21955 [AZS58598.1]
GT28
  C5E18_19815 (MurG) [AZS58207.1]
GT30
  C5E18_23040 [AZS58776.1]
GT35
  C5E18_21570 [AZS58531.1]
  C5E18_21620 [AZS58541.1]
GT51
  C5E18_01620 [AZS54958.1]
  C5E18_21300 [AZS58478.1]
  C5E18_05475 (MrcB) [AZS55618.1]
GT56
  C5E18_21965 [AZS58600.1]
GT83
  C5E18_06465 [AZS55796.1]
GT119
  C5E18_19820 [AZS58208.1]
  C5E18_16665 [AZS57631.1]
GT120
  C5E18_21960 [AZS58599.1]
GT121
  C5E18_22975 [AZS58763.1]
GT122
  C5E18_15990 [AZS57513.1]
GTnc
  C5E18_07285 [AZS55943.1]
PL1
  C5E18_21145 [AZS58450.1]
  C5E18_21140 [AZS58449.1]
  C5E18_08700 [AZS56185.1]
  C5E18_21150 [AZS58451.1]
  C5E18_21155 [AZS58452.1]
PL2
  C5E18_13340 [AZS57031.1]
  C5E18_11250 [AZS56655.1]
PL3
  C5E18_17520 [AZS57792.1]
PL4
  C5E18_04110 [AZS55385.1]
PL9
  C5E18_09990 [AZS56421.1]
  C5E18_23935 [AZS58940.1]
PL22
  C5E18_10925 [AZS56592.1]
PL26
  C5E18_22745 [AZS58718.1]
PL38
  C5E18_01625 [AZS54959.1]
CE4+GH153
  C5E18_24160 [AZS58983.1]
CE8
  C5E18_23245 [AZS58815.1]
  C5E18_05820 [AZS55677.1]
CE9
  C5E18_12710 (NagA) [AZS56924.1]
  C5E18_16520 [AZS57608.1]
CE11
  C5E18_19785 (LpxC) [AZS59191.1]
CE12
  C5E18_05825 [AZS55678.1]
CBM32
  C5E18_03730 [AZS55317.1]
CBM48+GH13
  C5E18_21635 [AZS58544.1]
  C5E18_21640 [AZS58545.1]
CBM50
  C5E18_10335 [AZS56483.1]
  C5E18_18505 [AZS57964.1]
CBM50+CBM50
  C5E18_20525 [AZS58340.1]
CBM63
  C5E18_12655 [AZS56913.1]